Protein pupylation in Saccharomonospora xinjiangensis XJ-54

Class: Protein modification. Proteins placed by automatic annotation (unreviewed entries).

Other members. Genes: pafA (SacxiDRAFT_4028, I0V7W5)
